1,6-anhydro-N-acetylmuramate degradation in Pseudoalteromonas ulvae

Class: Amino-sugar metabolism. Proteins placed by automatic annotation (unreviewed entries).

Member: anhydro-N-acetylmuramic acid kinase (EC 2.7.1.170). Genes: anmK (B1199_16645, A0A244CN19)
  1,6-anhydro-N-acetyl-beta-muramate + ATP + H2O = N-acetyl-D-muramate 6-phosphate + ADP + H(+) [RHEA:24952]
